Pathway: Bacterial secretion system - Fibrobacter succinogenes
KEGG pathway fsu03070
Organism: Fibrobacter succinogenes (Prokaryotes > Bacteria > Fibrobacterota > Fibrobacter)
The steps and any description are KEGG's general ones. This genome's genes are matched to them by orthology.
Class: Environmental Information Processing > Membrane transport

[Genes]
Fisuc_1571: outer membrane efflux protein [K12340]
Fisuc_0291: type II secretion system protein E [K02454; EC 7.4.2.8]
Fisuc_0858: protein-export membrane protein SecD [K12257]
Fisuc_1277: preprotein translocase, SecE subunit [K03073]
Fisuc_2367: preprotein translocase, SecG subunit [K03075]
Fisuc_1402: preprotein translocase, SecY subunit [K03076]
Fisuc_2400: preprotein translocase, YajC subunit [K03210]
Fisuc_1750: membrane protein insertase, YidC/Oxa1 family [K03217]
Fisuc_1461: preprotein translocase, SecA subunit [K03070; EC 7.4.2.8]
Fisuc_1575: signal recognition particle-docking protein FtsY [K03110]
Fisuc_2410: signal recognition particle protein [K03106; EC 3.6.5.4]
